One subsystem of EMBL GEMs Streptomyces albus subsp albus NRRL F 4971, a genome-scale metabolic model of Streptomyces albus subsp albus NRRL F 4971: 3 reactions and 4 genes.
The model file names no subsystems; reactions are grouped by the subsystem or pathway that their identifiers have in BiGG, VMH, KEGG or MetaCyc, so a group may be only a fragment of its pathway.

1. HSDx, EC 1.1.1.3
   L-Homoserine + NAD+ ⇌ L-Aspartate 4-semialdehyde + H+ + NADH  (cytosol)
   Genes: WP_030545808.1

2. L-allo-Threonine Aldolase, EC 4.1.2.5
   L-Allo-threonine → Acetaldehyde + Glycine  (cytosol)
   Genes: WP_030543955.1 or WP_051722475.1 or WP_078843411.1

3. Threonine aldolase, EC 4.1.2.5
   L-Threonine → Acetaldehyde + Glycine  (cytosol)
   Genes: WP_051722475.1 or WP_078843411.1

Genes: WP_030545808.1, WP_030543955.1, WP_051722475.1, WP_078843411.1

Subsystem: Glycine, serine, alanine, and threonine metabolism